Folate biosynthesis in Candidatus Reidiella endopervernicosa

Genome GCF_013343005.1 (Gammaproteobacteria); 7 of 9 orthologous groups present.

- FolE2, GTP cyclohydrolase II (COG1469; EC 3.5.4.16): HUE57_RS14890 (WP_078484731.1, 268 aa)
- NIF3, GTP cyclohydrolase II (COG0327; EC 3.5.4.16): HUE57_RS07680 (WP_078482491.1, 252 aa)
- FolB, Dihydroneopterin aldolase (COG1539; EC 4.1.2.25): HUE57_RS00745 (WP_078484045.1, 118 aa)
- FolK, 7,8-dihydro-6-hydroxymethylpterin-pyrophosphokinase (COG0801; EC 2.7.6.3): HUE57_RS00740 (WP_078484046.1, 164 aa), HUE57_RS07995 (WP_078482434.1, 167 aa)
- FolP, Dihydropteroate synthase (COG0294; EC 2.5.1.15): HUE57_RS09455 (WP_078482526.1, 276 aa)
- FolC, Folylpolyglutamate synthase/Dihydrofolate synthase (COG0285; EC 6.3.2.12;EC 6.3.2.17): HUE57_RS08585 (WP_078483238.1, 418 aa)
- FolA, Dihydrofolate reductase (COG0262; EC 1.5.1.3): HUE57_RS01700 (WP_078484681.1, 157 aa), HUE57_RS06185 (WP_078484739.1, 163 aa)
Not found in this genome: FolE (COG0302), PhoA (COG1785)
